Purine nucleoside salvage in Thioclava atlantica

Class: Purine metabolism. Proteins placed by automatic annotation (unreviewed entries).

Other members. Genes: DW2_07553 (A0A085TYK4)
